DUMP biosynthesis in Oxynema aestuarii AP17

Class: Pyrimidine metabolism. Proteins placed by automatic annotation (unreviewed entries).

Sub-pathway: dUMP from dCTP (dUTP route)
Step 2 of 2: dUTP diphosphatase (EC 3.6.1.23). Genes: dut (HCG48_22045, A0A6H1U468)
  dUTP + H2O = dUMP + diphosphate + H(+) [RHEA:10248]
